# Glutathione metabolism - Adhaeribacter swui
KEGG pathway aswu00480
Organism: Adhaeribacter swui (Prokaryotes > Bacteria > Bacteroidota > Adhaeribacter)
Genes are placed on KEGG's reference pathway by orthology. The organism may not use every step.
Class: Metabolism > Metabolism of other amino acids

Reactions:
  L-Glutamate => gamma-L-Glutamyl-L-cysteine. ATP + L-Glutamate + L-Cysteine <=> ADP + Orthophosphate + gamma-L-Glutamyl-L-cysteine (R00894, EC 6.3.2.2). Catalysed by glutamate---cysteine ligase / carboxylate-amine ligase: HUW51_18470.
  5-Oxoproline => L-Glutamate. ATP + 5-Oxoproline + 2 H2O <=> ADP + Orthophosphate + L-Glutamate (R00251, EC 3.5.2.9). Catalysed by 5-oxoprolinase (ATP-hydrolysing) subunit A: HUW51_14830.
  Glutathione => Glutathione disulfide. Hydrogen peroxide + 2 Glutathione <=> Glutathione disulfide + 2 H2O (R00274, EC 1.11.1.9). Catalysed by glutathione peroxidase: HUW51_18530.
  Glutathione => Cys-Gly + L-Glutamate. Glutathione + H2O <=> Cys-Gly + L-Glutamate (R00494, EC 3.4.19.13). Catalysed by gamma-glutamyltranspeptidase / glutathione hydrolase: HUW51_15025, ggt (HUW51_24315).
  Cys-Gly => Glycine + L-Cysteine. Cys-Gly + H2O <=> L-Cysteine + Glycine (R00899, EC 3.4.11.1, 3.4.11.2). Catalysed by leucyl aminopeptidase: HUW51_20715; aminopeptidase N: HUW51_03425, HUW51_14815.
  Glutathione + L-Amino acid => (5-L-Glutamyl)-L-amino acid + Cys-Gly. Glutathione + L-Amino acid <=> Cys-Gly + (5-L-Glutamyl)-L-amino acid (R01262, EC 2.3.2.2). Catalysed by gamma-glutamyltranspeptidase / glutathione hydrolase: HUW51_15025, ggt.
  R-S-Glutathione => R-S-Cysteinylglycine + L-Glutamate. R-S-Glutathione + H2O <=> R-S-Cysteinylglycine + L-Glutamate (R03916, EC 2.3.2.2). Catalysed by gamma-glutamyltranspeptidase / glutathione hydrolase: HUW51_15025, ggt.
  R-S-Cysteinylglycine => S-Substituted L-cysteine + Glycine. R-S-Cysteinylglycine + H2O <=> S-Substituted L-cysteine + Glycine (R04951, EC 3.4.11.1, 3.4.11.2). Catalysed by leucyl aminopeptidase: HUW51_20715; aminopeptidase N: HUW51_03425, HUW51_14815.
  NADP+ => NADPH. Isocitrate + NADP+ <=> 2-Oxoglutarate + CO2 + NADPH + H+ (R00267, EC 1.1.1.42). Catalysed by isocitrate dehydrogenase: HUW51_22165.
  NADP+ => NADPH. 6-Phospho-D-gluconate + NADP+ <=> D-Ribulose 5-phosphate + CO2 + NADPH + H+ (R01528, EC 1.1.1.44). Catalysed by 6-phosphogluconate dehydrogenase: gndA (HUW51_22415).
  NADP+ => NADPH. beta-D-Glucose 6-phosphate + NADP+ <=> D-Glucono-1,5-lactone 6-phosphate + NADPH + H+ (R02736, EC 1.1.1.363, 1.1.1.49). Catalysed by glucose-6-phosphate 1-dehydrogenase: zwf (HUW51_22410).
